A KEGG organism pathway
Organism: Faecalibacillus intestinalis (Prokaryotes > Bacteria > other Bacillota > Faecalibacillus)
Derived from the reference map by orthology, which does not show that the pathway is active here.

## Genes
  mutS (Fi14EGH31_06050): DNA mismatch repair protein MutS [K03555]
  mutSB (Fi14EGH31_17910): endonuclease MutS2 [K07456]
  mutL (Fi14EGH31_06060): DNA mismatch repair protein MutL [K03572]
  pcrA (Fi14EGH31_18660): ATP-dependent DNA helicase PcrA [K03657; EC 5.6.2.4]
  xseA (Fi14EGH31_15180): exodeoxyribonuclease 7 large subunit [K03601; EC 3.1.11.6]
  xseB (Fi14EGH31_15170): exodeoxyribonuclease 7 small subunit [K03602; EC 3.1.11.6]
  Fi14EGH31_12430: hypothetical protein [K07462; EC 3.1.-.-]
  ssb (Fi14EGH31_13390): single-stranded DNA-binding protein [K03111]
  Fi14EGH31_28060: single-stranded DNA-binding protein [K03111]
  dnaE (Fi14EGH31_19890): DNA-directed DNA polymerase [K02337; EC 2.7.7.7]
  polC_2 (Fi14EGH31_15500): DNA polymerase III PolC-type [K03763; EC 2.7.7.7]
  dnaN (Fi14EGH31_00020): DNA polymerase III subunit beta [K02338; EC 2.7.7.7]
  Fi14EGH31_00110: DNA polymerase III subunit gamma/tau [K02343; EC 2.7.7.7]
  holA (Fi14EGH31_08630): DNA polymerase III subunit delta [K02340; EC 2.7.7.7]
  holB (Fi14EGH31_00140): DNA polymerase III subunit delta' [K02341; EC 2.7.7.7]
  polC_1 (Fi14EGH31_11190): DNA polymerase III subunit epsilon [K02342; EC 2.7.7.7]
  Fi14EGH31_18010: hypothetical protein [K02342; EC 2.7.7.7]
  ligA (Fi14EGH31_18650): DNA ligase [K01972; EC 6.5.1.2]
  Fi14EGH31_03470: DNA methyltransferase [K06223; EC 2.1.1.72]

This pathway is Mismatch repair - Faecalibacillus intestinalis.
KEGG pathway fit03430
Class: Genetic Information Processing > Replication and repair

DNA mismatch repair (MMR) is a highly conserved biological pathway that plays a key role in maintaining genomic stability. MMR corrects DNA mismatches generated during DNA replication, thereby preventing mutations from becoming permanent in dividing cells. MMR also suppresses homologous recombination and was recently shown to play a role in DNA damage signaling. Defects in MMR are associated with genome-wide instability, predisposition to certain types of cancer including HNPCC, resistance to certain chemotherapeutic agents, and abnormalities in meiosis and sterility in mammalian systems. The Escherichia coli MMR pathway has been extensively studied and is well characterized. In E. coli, the mismatch-activated MutS-MutL-ATP complex licenses MutH to incise the nearest unmethylated GATC sequence. UvrD and an exonuclease generate a gap. This gap is filled by pol III and DNA ligase. The GATC sites are then methylated by Dam. Several human MMR proteins have been identified based on their homology to E. coli MMR proteins. These include human homologs of MutS and MutL. Although E. coli MutS and MutL proteins are homodimers, human MutS and MutL homologs are heterodimers. The role of hemimethylated dGATC sites as a signal for strand discrimination is not conserved from E. coli to human. Human MMR is presumed to be nick-directed in vivo, and is thought to discriminate daughter and template strands using a strand-specific nick.
